EMBL GEMs Enterovibrio pacificus CAIM 1920: Arginine and proline metabolism
Organism: Enterovibrio pacificus CAIM 1920
30 reactions and 27 genes.
The model file names no subsystems; reactions are grouped by the subsystem or pathway that their identifiers have in BiGG, VMH, KEGG or MetaCyc, so a group may be only a fragment of its pathway.

1. Acetylornithine deacetylase, EC 3.5.1.16
   N2-Acetyl-L-ornithine + H2O -> Acetate + Ornithine  (cytosol)
   Genes: WP_068901304.1

2. Ornithine carbamoyltransferase, EC 2.1.3.3
   Carbamoyl phosphate + Ornithine <-> L-Citrulline + H+ + Phosphate  (cytosol)
   Genes: WP_068899592.1

3. Argininosuccinate synthase, EC 6.3.4.5
   L-Aspartate + ATP + L-Citrulline -> AMP + N(omega)-(L-Arginino)succinate + H+ + Diphosphate  (cytosol)
   Genes: WP_068902918.1 or WP_068902920.1

4. Argininosuccinate lyase, EC 4.3.2.1
   N(omega)-(L-Arginino)succinate <-> L-Arginine + Fumarate  (cytosol)
   Genes: WP_068902918.1

5. Arginine decarboxylase, EC 4.1.1.19
   L-Arginine + H+ -> Agmatine + CO2  (cytosol)
   Genes: WP_068905020.1

6. Arginine succinyltransferase, EC 2.3.1.109
   L-Arginine + Succinyl-CoA -> CoA + H+ + N2-Succinyl-L-arginine  (cytosol)
   Genes: WP_068905308.1

7. Succinylarginine dihydrolase, EC 3.5.3.23
   2 H+ + 2 H2O + N2-Succinyl-L-arginine -> CO2 + 2 Ammonium + N2-Succinyl-L-ornithine  (cytosol)
   Genes: WP_068905309.1

8. Succinylornithine transaminase, EC 2.6.1.81
   2-Oxoglutarate + N2-Succinyl-L-ornithine -> L-Glutamate + N2-Succinyl-L-glutamate 5-semialdehyde  (cytosol)
   Genes: WP_068905309.1

9. N-acetylglutamate synthase, EC 2.3.1.1
   Acetyl-CoA + L-Glutamate -> N-Acetyl-L-glutamate + CoA + H+  (cytosol)
   Genes: WP_068902662.1

10. Acetylglutamate kinase, EC 2.7.2.8
   N-Acetyl-L-glutamate + ATP -> N-Acetyl-L-glutamyl 5-phosphate + ADP  (cytosol)
   Genes: WP_068902922.1

11. N-acetyl-g-glutamyl-phosphate reductase, EC 1.2.1.38
   N-Acetyl-L-glutamate 5-semialdehyde + NADP+ + Phosphate <-> N-Acetyl-L-glutamyl 5-phosphate + H+ + NADPH  (cytosol)
   Genes: WP_068902925.1

12. Acetylornithine transaminase, EC 2.6.1.11
   N2-Acetyl-L-ornithine + 2-Oxoglutarate <-> N-Acetyl-L-glutamate 5-semialdehyde + L-Glutamate  (cytosol)
   Genes: WP_068905309.1

13. N-acetylornithine deacetylase
   N-Acetyl-L-glutamate 5-semialdehyde + H2O -> Acetate + L-Glutamate 5-semialdehyde  (cytosol)
   Genes: WP_068901304.1

14. L-glutamate 5-semialdehyde dehydratase (spontaneous)
   L-Glutamate 5-semialdehyde -> 1-Pyrroline-5-carboxylate + H+ + H2O  (cytosol)
   Genes: none (spontaneous)

15. 1-pyrroline-5-carboxylate dehydrogenase, EC 1.5.1.12
   1-Pyrroline-5-carboxylate + 2 H2O + NAD+ -> L-Glutamate + H+ + NADH  (cytosol)
   Genes: WP_068898148.1

16. Glutamate 5-kinase, EC 2.7.2.11
   ATP + L-Glutamate -> ADP + L-Glutamate 5-phosphate  (cytosol)
   Genes: WP_068903624.1

17. Glutamate-5-semialdehyde dehydrogenase, EC 1.2.1.41
   L-Glutamate 5-phosphate + H+ + NADPH -> L-Glutamate 5-semialdehyde + NADP+ + Phosphate  (cytosol)
   Genes: WP_083228357.1

18. Pyrroline-5-carboxylate reductase, EC 1.5.1.2
   1-Pyrroline-5-carboxylate + 2 H+ + NADPH -> NADP+ + L-Proline  (cytosol)
   Genes: WP_068902272.1

19. Proline dehydrogenase, EC 1.5.99.8
   FAD + L-Proline -> 1-Pyrroline-5-carboxylate + FADH2 + H+  (cytosol)
   Genes: WP_068898148.1

20. Succinylglutamic semialdehyde dehydrogenase, EC 1.2.1.71
   H2O + NAD+ + N2-Succinyl-L-glutamate 5-semialdehyde -> 2 H+ + NADH + N2-Succinyl-L-glutamate  (cytosol)
   Genes: WP_068905307.1

21. Succinylglutamate desuccinylase, EC 3.5.1.96
   H2O + N2-Succinyl-L-glutamate -> L-Glutamate + Succinate  (cytosol)
   Genes: WP_068903873.1

22. Ornithine cyclodeaminase, EC 4.3.1.12
   Ornithine -> Ammonium + L-Proline  (cytosol)
   Genes: WP_068903714.1

23. Aminopeptidase (pro-gly)
   H2O + L-Prolinylglycine -> Glycine + L-Proline  (cytosol)
   Genes: WP_068899611.1 or WP_068903085.1 or WP_068905052.1 or WP_083228354.1

24. Carbamoyl-phosphate synthase (glutamine-hydrolysing), EC 6.3.5.5
   2 ATP + L-Glutamine + H2O + Bicarbonate -> 2 ADP + Carbamoyl phosphate + L-Glutamate + 2 H+ + Phosphate  (cytosol)
   Genes: WP_068901566.1 or WP_068901675.1 or (WP_068901566.1 and WP_068901675.1)

25. Putrescine Transaminase, EC 2.6.1.82
   2-Oxoglutarate + Putrescine -> 4-Aminobutanal + L-Glutamate  (cytosol)

26. Aminobutyraldehyde dehydrogenase, EC 1.2.1.3
   4-Aminobutanal + H2O + NAD+ -> 4-Aminobutanoate + 2 H+ + NADH  (cytosol)
   Genes: WP_068905463.1

27. Succinate-semialdehyde dehydrogenase (NAD), EC 1.2.1.24
   H2O + NAD+ + Succinic semialdehyde -> 2 H+ + NADH + Succinate  (cytosol)
   Genes: WP_068903736.1 or WP_068905027.1

28. Succinate-semialdehyde dehydrogenase (NADP), EC 1.2.1.79
   H2O + NADP+ + Succinic semialdehyde -> 2 H+ + NADPH + Succinate  (cytosol)
   Genes: WP_068903736.1 or WP_068905027.1 or WP_068905463.1

29. Glutathionylspermidine amidase, EC 3.5.1.-, 3.5.1.78
   Glutathionylspermidine + H2O -> Reduced glutathione + Spermidine  (cytosol)
   Genes: WP_068898430.1

30. Glutathionylspermidine synthetase, EC 6.3.1.8, 6.3.1.9
   ATP + Reduced glutathione + Spermidine -> ADP + Glutathionylspermidine + H+ + Phosphate  (cytosol)
   Genes: WP_068898430.1

Genes: WP_068905463.1, WP_068902922.1, WP_068902662.1, WP_068901304.1, WP_068905309.1, WP_068902925.1, WP_068899611.1, WP_068903085.1, WP_068905052.1, WP_083228354.1, WP_068905020.1, WP_068902918.1, WP_068902920.1, WP_068905308.1, WP_068901566.1, WP_068901675.1, WP_083228357.1, WP_068903624.1, WP_068898430.1, WP_068899592.1, WP_068903714.1, WP_068898148.1, WP_068902272.1, WP_068903873.1, WP_068905307.1, WP_068903736.1, WP_068905027.1